A KEGG organism pathway
Organism: Encephalitozoon romaleae (Eukaryotes > Fungi > Fungi incertae sedis > Microsporidia)
Derived from the reference map by orthology, which does not show that the pathway is active here.

[Genes]
- EROM_051340: DNA repair protein Mre11 [K10865]
- EROM_100470: DNA replication factor A protein 1 [K07466]
- EROM_060270: replication factor A protein 2 [K10739]
- EROM_110690: DNA repair protein Rad51 [K04482]
- EROM_091330: Rad52-like DNA repair and recombination protein [K10873]
- EROM_031010: putative recombinase-like protein [K10880]
- EROM_090440: DNA polymerase catalytic subunit delta [K02327; EC 2.7.7.7]
- EROM_091170: DNA polymerase delta regulatory subunit B [K02328]
- EROM_071080: ATP-dependent DNA helicase [K10901; EC 5.6.2.4]
- EROM_041050: DNA topoisomerase II [K03165; EC 5.6.2.1]
- EROM_021300: Ercc4-type nuclease [K08991; EC 3.1.22.-]

The pathway described above: Homologous recombination - Encephalitozoon romaleae
KEGG pathway ero03440
Class: Genetic Information Processing > Replication and repair
